MapMan bin: Protein translocation > peroxisome
Species: Marchantia polymorpha
Database: MapMan bin assignment (PLAZA 5.0)
Identifier: 23.4
Parent bin: Protein translocation
Child terms with annotated genes: Protein translocation > peroxisome > importomer translocation system (12); Protein translocation > peroxisome > PEX19 insertion system (3)

Protein translocation > peroxisome > importomer translocation system (12):
- Mapoly0029s0064
- Mapoly0029s0150
- Mapoly0030s0014
- Mapoly0037s0036
- Mapoly0037s0074
- Mapoly0052s0120
- Mapoly0064s0022
- Mapoly0080s0067
- Mapoly0082s0059
- Mapoly0097s0077
- Mapoly0102s0017
- Mapoly0173s0010

Protein translocation > peroxisome > PEX19 insertion system (3):
- Mapoly0003s0191
- Mapoly0045s0092
- Mapoly0047s0037
